Organism: Physcomitrium patens
Source: MapMan bin assignment (PLAZA 5.0)

Genes assigned to this bin (7):
LOC112276882, LOC112285774, LOC112283840, LOC112288568, LOC112284679, LOC112293337, LOC112288838

MapMan bin: Solute transport > carrier-mediated transport > CPA superfamily > CPA-2 family > proton:potassium cation antiporter (KEA)
Identifier: 24.2.8.2.2
Parent bin: Solute transport > carrier-mediated transport > CPA superfamily > CPA-2 family
